A KEGG organism pathway
Organism: Mycoplasmopsis columbina (Prokaryotes > Bacteria > Mycoplasmatota > Mycoplasmopsis)
The steps and any description are KEGG's general ones. This genome's genes are matched to them by orthology.
Only part of this genome's gene assignments is listed here.

[Reaction sequence 1]
(1) Pyruvate + Thiamin diphosphate => 2-(alpha-Hydroxyethyl)thiamine diphosphate. Pyruvate + Thiamin diphosphate <=> 2-(alpha-Hydroxyethyl)thiamine diphosphate + CO2 (R00014, EC 1.2.4.1). Catalysed by pyruvate dehydrogenase E1 component subunit alpha: pdhA (NCTC10178_00245); pyruvate dehydrogenase E1 component subunit beta: pdhB (NCTC10178_00244).
(2) 2-(alpha-Hydroxyethyl)thiamine diphosphate + Enzyme N6-(lipoyl)lysine <=> [Dihydrolipoyllysine-residue acetyltransferase] S-acetyldihydrolipoyllysine + Thiamin diphosphate (R03270, EC 1.2.4.1). Catalysed by pyruvate dehydrogenase E1 component subunit alpha: pdhA; pyruvate dehydrogenase E1 component subunit beta: pdhB.
(3) [Dihydrolipoyllysine-residue acetyltransferase] S-acetyldihydrolipoyllysine <=> Acetyl-CoA + Enzyme N6-(dihydrolipoyl)lysine. Acetyl-CoA + Enzyme N6-(dihydrolipoyl)lysine <=> CoA + [Dihydrolipoyllysine-residue acetyltransferase] S-acetyldihydrolipoyllysine (R02569, EC 2.3.1.12). Catalysed by pyruvate dehydrogenase E2 component (dihydrolipoyllysine-residue acetyltransferase): pdhC_2 (NCTC10178_00242).
  Alternative to steps 1-3: Pyruvate => Acetyl-CoA. Pyruvate + CoA + NAD+ <=> Acetyl-CoA + CO2 + NADH + H+ (R00209, EC 1.2.1.104). Catalysed by pyruvate dehydrogenase E1 component subunit alpha: pdhA; pyruvate dehydrogenase E1 component subunit beta: pdhB; dihydrolipoyl dehydrogenase: pdhD (NCTC10178_00487); pyruvate dehydrogenase E2 component (dihydrolipoyllysine-residue acetyltransferase): pdhC_2.
(4) Enzyme N6-(dihydrolipoyl)lysine <=> Enzyme N6-(lipoyl)lysine. Enzyme N6-(dihydrolipoyl)lysine + NAD+ <=> Enzyme N6-(lipoyl)lysine + NADH + H+ (R07618, EC 1.8.1.4). Catalysed by dihydrolipoyl dehydrogenase: pdhD.

The pathway described above: Citrate cycle (TCA cycle) - Mycoplasmopsis columbina
KEGG pathway mcom00020
Class: Metabolism > Carbohydrate metabolism

[Modules complete in this genome]
  Pyruvate oxidation, pyruvate => acetyl-CoA (M00307)
